Pathway: Monobactam biosynthesis - Bacillus stercoris
KEGG pathway bstr00261
Organism: Bacillus stercoris (Prokaryotes > Bacteria > Bacilli > Bacillus)
The steps and any description are KEGG's general ones. This genome's genes are matched to them by orthology.
Class: Metabolism > Biosynthesis of other secondary metabolites

Monobactams are beta-lactam antibiotics containing a monocyclic beta-lactam nucleus, which is structurally different from penicillin and cephalosporin core structures with another fused ring. This diagram shows biosynthesis of nocardicin A, a naturally occurring monobactam, via the pentapeptide formed by condensation of L-4-hydroxyphenylglycine (L-pHPG), L-arginine and L-serine. Other naturally occurring monobactams are also shown but the biosynthetic pathway is not yet fully characterized. Sulfazecin and other 3-aminomonobactamic acid derivatives are derived from serine or threonine, and tabtoxinine-beta-lactam is a phytotoxin. Aztreonam, a synthetic monobactam originally isolated as SQ 26,180 from Chromobacterium violaceum, is the first clinically used monobactam.

## Reactions
- L-4-Hydroxyphenylglycine + L-Arginine + L-Serine => Nocardicin G. 5 ATP + 3 L-4-Hydroxyphenylglycine + L-Arginine + L-Serine + H2O <=> 5 AMP + 5 Diphosphate + Nocardicin G + L-4-Hydroxyphenylglycyl-L-arginine (R10880). Catalysed by MbtH protein: mbtH (QI003_19340).
- L-Aspartate => 4-Phospho-L-aspartate. ATP + L-Aspartate <=> ADP + 4-Phospho-L-aspartate (R00480, EC 2.7.2.4). Catalysed by aspartate kinase: thrD (QI003_02155), dapG (QI003_08985), dapG (QI003_12410), lysCA (QI003_17415).
- Sulfate => Adenylyl sulfate. ATP + Sulfate <=> Diphosphate + Adenylyl sulfate (R00529, EC 2.7.7.4). Catalysed by sulfate adenylyltransferase: sat (QI003_05890), sat (QI003_08395).
- Pyruvate + L-Aspartate 4-semialdehyde => (2S,4S)-4-Hydroxy-2,3,4,5-tetrahydrodipicolinate. L-Aspartate 4-semialdehyde + Pyruvate <=> (2S,4S)-4-Hydroxy-2,3,4,5-tetrahydrodipicolinate + H2O (R10147, EC 4.3.3.7). Catalysed by 4-hydroxy-tetrahydrodipicolinate synthase: dapA (QI003_08990), dapA (QI003_12415), QI003_02785.
- (2S,4S)-4-Hydroxy-2,3,4,5-tetrahydrodipicolinate => 2,3,4,5-Tetrahydrodipicolinate. 2,3,4,5-Tetrahydrodipicolinate + NAD+ + H2O <=> (2S,4S)-4-Hydroxy-2,3,4,5-tetrahydrodipicolinate + NADH + H+ (R04198, EC 1.17.1.8). Catalysed by 4-hydroxy-tetrahydrodipicolinate reductase: dapB (QI003_11165), dapB (QI003_14595).
- (2S,4S)-4-Hydroxy-2,3,4,5-tetrahydrodipicolinate => 2,3,4,5-Tetrahydrodipicolinate. 2,3,4,5-Tetrahydrodipicolinate + NADP+ + H2O <=> (2S,4S)-4-Hydroxy-2,3,4,5-tetrahydrodipicolinate + NADPH + H+ (R04199, EC 1.17.1.8). Catalysed by 4-hydroxy-tetrahydrodipicolinate reductase: dapB.

## Other genes on the map
- asd (QI003_08980): aspartate-semialdehyde dehydrogenase [K00133; EC 1.2.1.11]
- asd (QI003_12405): aspartate-semialdehyde dehydrogenase [K00133; EC 1.2.1.11]
